AGORA2 Bacteroides caccae ERR2221107: Ubiquinone and other terpenoid-quinone biosynthesis
Organism: Bacteroides caccae ERR2221107
18 reactions and 5 genes.

1. Chorismate pyruvate lyase (CHRPL), EC 4.1.3.40
   chorismate → 4-hydroxybenzoate + Pyruvate  (cytosol)

2. Hydroxybenzoate octaprenyltransferase (HBZOPT), EC 2.5.1.39
   4-hydroxybenzoate + all-trans-Octaprenyl diphosphate → 3-Octaprenyl-4-hydroxybenzoate + Diphosphate  (cytosol)

3. Octaprenyl-hydroxybenzoate decarboxylase (OPHBDC), EC 4.1.1.-
   3-Octaprenyl-4-hydroxybenzoate + H+ → 2-Octaprenylphenol + CO2  (cytosol)

4. 2-Octaprenylphenol hydroxylase (anaerobic) (OPHHX3)
   2-Octaprenylphenol + 2 ATP + 3 H2O + NAD+ → 2-Octaprenyl-6-hydroxyphenol + 2 ADP + 3 H+ + NADH + 2 phosphate  (cytosol)

5. 2-octaprenyl-6-hydroxyphenol methylase (OHPHM), EC 2.1.1.222, 2.1.1.64
   2-Octaprenyl-6-hydroxyphenol + S-Adenosyl-L-methionine → 2-Octaprenyl-6-methoxyphenol + S-Adenosyl-L-homocysteine + H+  (cytosol)

6. 2-octaprenyl-6-methoxyphenol hydroxylase (anaerobic) (OMPHHX3), EC 1.14.13.-
   2-Octaprenyl-6-methoxyphenol + 2 ATP + 3 H2O + NAD+ → 2-Octaprenyl-6-methoxy-1,4-benzoquinol + 2 ADP + 3 H+ + NADH + 2 phosphate  (cytosol)

7. 2-Octaprenyl-6-methoxy-benzoquinol methylase (OMBZLM), EC 2.1.1.201
   2-Octaprenyl-6-methoxy-1,4-benzoquinol + S-Adenosyl-L-methionine → 2-Octaprenyl-3-methyl-6-methoxy- 1,4-benzoquinol + S-Adenosyl-L-homocysteine + H+  (cytosol)

8. 2-Octaprenyl-3-methyl-6-methoxy-1,4-benzoquinol hydroxylase (anaerobic) (OMMBLHX3), EC 1.14.13.-
   2-Octaprenyl-3-methyl-6-methoxy- 1,4-benzoquinol + 2 ATP + 3 H2O + NAD+ → 2-Octaprenyl-3-methyl-5-hydroxy-6-methoxy-1,4-benzoquinol + 2 ADP + 3 H+ + NADH + 2 phosphate  (cytosol)

9. 3-Dimethylubiquinonol 3-methyltransferase (DMQMT), EC 2.1.1.64
   2-Octaprenyl-3-methyl-5-hydroxy-6-methoxy-1,4-benzoquinol + S-Adenosyl-L-methionine → S-Adenosyl-L-homocysteine + H+ + Ubiquinol-8  (cytosol)

10. isochorismate synthase (ICHORS), EC 5.4.99.6
   chorismate ⇌ Isochorismate  (cytosol)
   Genes: ERR2221107.contigs.RAST.CDS.3407 or ERR2221107.contigs.RAST.CDS.3407

11. 2-succinyl-5-enolpyruvyl-6-hydroxy-3-cyclohexene-1-carboxylic-acid synthase (SEPHCHS), EC 2.2.1.9
   2-Oxoglutarate + H+ + Isochorismate → 2-Succinyl-5-enolpyruvyl-6-hydroxy-3-cyclohexene-1-carboxylate + CO2  (cytosol)
   Genes: ERR2221107.contigs.RAST.CDS.3406

12. 2-succinyl-6-hydroxy-2,4-cyclohexadiene-1-carboxylate synthase (SHCHCS3), EC 4.2.99.20
   2-Succinyl-5-enolpyruvyl-6-hydroxy-3-cyclohexene-1-carboxylate → 2-Succinyl-6-hydroxy-2,4-cyclohexadiene-1-carboxylate + Pyruvate  (cytosol)

13. O-succinylbenzoate-CoA synthase (SUCBZS), EC 4.2.1.-
   2-Succinyl-6-hydroxy-2,4-cyclohexadiene-1-carboxylate → H2O + o-Succinylbenzoate  (cytosol)
   Genes: ERR2221107.contigs.RAST.CDS.3404

14. o-succinylbenzoate-CoA ligase (SUCBZL), EC 6.2.1.26
   ATP + CoA + o-Succinylbenzoate → AMP + Diphosphate + O-Succinylbenzoyl-CoA  (cytosol)
   Genes: ERR2221107.contigs.RAST.CDS.3403

15. 1,4-dihydroxy-2-naphthoyl-CoA synthase (DHNAS)
   H+ + O-Succinylbenzoyl-CoA → 1,4-Dihydroxy-2-naphthoyl-CoA + H2O  (cytosol)
   Genes: ERR2221107.contigs.RAST.CDS.3405

16. naphthoate synthase (NPHS), EC 4.1.3.36
   O-Succinylbenzoyl-CoA → CoA + 1,4-Dihydroxy-2-naphthoate  (cytosol)
   Genes: ERR2221107.contigs.RAST.CDS.3405

17. 1,4-dihydroxy-2-naphthoate octaprenyltransferase (DHNAOT4), EC 2.5.1.74
   1,4-Dihydroxy-2-naphthoate + H+ + all-trans-Octaprenyl diphosphate → 2-Demethylmenaquinol 8 + CO2 + Diphosphate  (cytosol)

18. S-adenosylmethione:2-demthylmenaquinole methyltransferase (menaquinone 8) (AMMQLT8), EC 2.1.1.163
   2-Demethylmenaquinol 8 + S-Adenosyl-L-methionine → S-Adenosyl-L-homocysteine + H+ + Menaquinol 8  (cytosol)